Integrated stress response (ISR) signaling pathway - Xylanimonas protaetiae
KEGG pathway xya04156
Organism: Xylanimonas protaetiae (Prokaryotes > Bacteria > Actinomycetota > Xylanimonas)
Projected from a reference pathway through KEGG orthologs, so not all of it need apply to this organism.
Class: Cellular Processes > Cell growth and death

[Genes]
ET471_08415: tRNA-Met [K14230]
ET471_09390: tRNA-Met [K14230]
ET471_16495: tRNA-Met [K14230]
dnaK (ET471_06390): molecular chaperone DnaK [K04043]
groL (ET471_03125): chaperonin GroEL [K04077; EC 5.6.1.7]
